# RNA processing > RNA 3'-end processing > mRNA polyadenylation > Cleavage and Polyadenylation Specificity Factor (CPSF) complex > component Symplekin/Pta1

Organism: Carica papaya
Source: MapMan bin assignment (PLAZA 5.0)

Genes assigned to this bin (5):
Cpa.g.sc11.146, Cpa.g.sc11.147, Cpa.g.sc11.148, Cpa.g.sc11.150, Cpa.g.sc366.1

Identifier: 16.3.1.2.9
Parent bin: RNA processing > RNA 3'-end processing > mRNA polyadenylation > Cleavage and Polyadenylation Specificity Factor (CPSF) complex
